Tyrosine metabolism - Zunongwangia profunda
KEGG pathway zpr00350
Organism: Zunongwangia profunda (Prokaryotes > Bacteria > Bacteroidota > Zunongwangia)
The steps and any description are KEGG's general ones. This genome's genes are matched to them by orthology.
Class: Metabolism > Amino acid metabolism

Tyrosine degradation, tyrosine => homogentisate (module M00044, partly present):
Step 1: L-Tyrosine <=> 3-(4-Hydroxyphenyl)pyruvate. L-Tyrosine + 2-Oxoglutarate <=> 3-(4-Hydroxyphenyl)pyruvate + L-Glutamate (R00734, EC 2.6.1.1, 2.6.1.9). Catalysed by aspartate aminotransferase: ZPR_0939, ZPR_3742; histidinol-phosphate aminotransferase: ZPR_2626, ZPR_2388.
Step 2: 3-(4-Hydroxyphenyl)pyruvate => Homogentisate. 3-(4-Hydroxyphenyl)pyruvate + Oxygen <=> Homogentisate + CO2 (R02521, EC 1.13.11.27). Catalysed by 4-hydroxyphenylpyruvate dioxygenase: ZPR_0190.
Step 3: Homogentisate => 4-Maleylacetoacetate. Homogentisate + Oxygen <=> 4-Maleylacetoacetate (R02519, EC 1.13.11.5). Catalysed by homogentisate 1,2-dioxygenase: ZPR_0189.
Step 4: 4-Maleylacetoacetate => 4-Fumarylacetoacetate. Reaction R03181. No gene is listed for this step.
Step 5: 4-Fumarylacetoacetate => Acetoacetate + Fumarate. Acetoacetate + Fumarate <=> 4-Fumarylacetoacetate + H2O (R01364, EC 3.7.1.2). Catalysed by fumarylacetoacetase: ZPR_1218.

Further reactions:
  Succinate semialdehyde => Succinate. Succinate semialdehyde + NAD+ + H2O <=> Succinate + NADH + H+ (R00713, EC 1.2.1.16). Catalysed by succinate-semialdehyde dehydrogenase / glutarate-semialdehyde dehydrogenase: ZPR_2602, ZPR_3088.
  Succinate semialdehyde => Succinate. Succinate semialdehyde + NADP+ + H2O <=> Succinate + NADPH + H+ (R00714, EC 1.2.1.16, 1.2.1.79). Catalysed by succinate-semialdehyde dehydrogenase / glutarate-semialdehyde dehydrogenase: ZPR_2602, ZPR_3088.
  3,4-Dihydroxyphenylethyleneglycol <=> 3,4-Dihydroxymandelaldehyde. 3,4-Dihydroxyphenylethyleneglycol + NAD+ <=> 3,4-Dihydroxymandelaldehyde + NADH + H+ (R04880, EC 1.1.1.1). Catalysed by alcohol dehydrogenase, propanol-preferring: ZPR_1705.
